RNA biosynthesis > RNA polymerase II-dependent transcription > transcription initiation > basal transcription factor (TFIIb)
Durio zibethinus, MapMan bin assignment (PLAZA 5.0)

Identifier: 15.3.3.2
Parent bin: RNA biosynthesis > RNA polymerase II-dependent transcription > transcription initiation

Genes assigned to this bin (5):
Duzib084G0591 Duzib093G2008 Duzib106G0070 Duzib128G1003 Duzib150G1625
